Menaquinone biosynthesis in Bifidobacterium commune

Class: Quinol/quinone metabolism. Proteins placed by automatic annotation (unreviewed entries).

Sub-pathway: menaquinol from 1,4-dihydroxy-2-naphthoate
Step 1 of 2: 1,4-dihydroxy-2-naphthoate polyprenyltransferase (EC 2.5.1.74). Genes: menA (GA0061077_0748, A0A1C4H3E0)
  an all-trans-polyprenyl diphosphate + 1,4-dihydroxy-2-naphthoate + H(+) = a 2-demethylmenaquinol + CO2 + diphosphate [RHEA:26478]

Not placed at a step:
Member: o-succinylbenzoate--CoA ligase (EC 6.2.1.26). Genes: menE (GA0061077_1203, A0A1C4H671)
  2-succinylbenzoate + ATP + CoA = 2-succinylbenzoyl-CoA + AMP + diphosphate [RHEA:17009]
Member: 1,4-dihydroxy-2-naphthoyl-CoA synthase (EC 4.1.3.36). Genes: menB (GA0061077_1202, A0A1C4H607)
  2-succinylbenzoyl-CoA + H(+) = 1,4-dihydroxy-2-naphthoyl-CoA + H2O [RHEA:26562]
